Methylerythritol phosphate pathway

Organism: Manihot esculenta
Source: Plant Reactome R-MES-1119464; GO: isopentenyl diphosphate biosynthetic process, methylerythritol phosphate pathway (GO:0019288)

Inferred computationally, by protein orthology, from the curated rice pathway; names of forms and residue numbers follow that pathway's proteins.

Parent pathway: Cofactor biosyntheses

Steps, following the curated links (steps without a link are placed after those that make their inputs):

1. 1-deoxy-D-xylulose-5-phosphate synthase
Equation: GA3P + PYR => 1-deoxy-D-xylulose 5-phosphate + CO2
Compartment: plastid stroma
Catalysed by: 1-deoxy-D-xylulose-5-phosphate synthase, 1-deoxy-D-xylulose-5-phosphate synthase activity (EC 2.2.1.7)
Where:
  GA3P = D-glyceraldehyde 3-phosphate(2-)
  PYR = pyruvate
  1-deoxy-D-xylulose-5-phosphate synthase = any of LOC110601640, Homologues of transketolase (LOC_OS06G05100.1)
  Homologues of transketolase (LOC_OS06G05100.1) = any of LOC110603825, LOC110611802

2. 2-C-methyl-D-erythritol-4-phosphate+NADP+->1-deoxy-D-xylulose 5-phosphate+NADPH
Equation: 1-deoxy-D-xylulose 5-phosphate + NADPH => 2-C-methyl-D-erythritol-4-phosphate + NADP+
Compartment: plastid stroma
Catalysed by: Homologues of 1-deoxy-D-xylulose 5-phosphate reductoisomerase (LOC_OS01G01710.1), 1-deoxy-D-xylulose-5-phosphate reductoisomerase activity (EC 1.1.1.267)
Where:
  2-C-methyl-D-erythritol-4-phosphate = 2-C-methyl-D-erythritol 4-(dihydrogen phosphate)
  Homologues of 1-deoxy-D-xylulose 5-phosphate reductoisomerase (LOC_OS01G01710.1) = any of LOC110617990, LOC110630849
Follows, from another pathway: 1-deoxy-D-xylulose-5-phosphate synthase (in Pyridoxal 5'-phosphate biosynthesis)
Leads to: step 3

3. 2-C-methyl-D-erythritol 4-phosphate cytidylyltransferase
Equation: 2-C-methyl-D-erythritol-4-phosphate + CTP => 4-(cytidine 5'-diphospho)-2-C-methyl-D-erythritol + PPi
Compartment: plastid stroma
Catalysed by: Homologues of 2-C-methyl-D-erythritol 4-phosphate cytidylyltransferase (LOC_OS01G66360.1), 2-C-methyl-D-erythritol 4-phosphate cytidylyltransferase activity (EC 2.7.7.60)
Where:
  4-(cytidine 5'-diphospho)-2-C-methyl-D-erythritol = 4-CDP-2-C-methyl-D-erythritol
  Homologues of 2-C-methyl-D-erythritol 4-phosphate cytidylyltransferase (LOC_OS01G66360.1) = any of LOC110630951, Manes.14G146200.v8.1
Leads to: step 4

4. 4-(cytidine 5'-diphospho)-2-C-methyl-D-erythritol kinase
Equation: 4-(cytidine 5'-diphospho)-2-C-methyl-D-erythritol + ATP => 2-phospho-4-(cytidine 5'-diphospho)-2-C-methyl-D-erythritol + ADP
Compartment: plastid stroma
Catalysed by: Homologues of GHMP kinases ATP-binding protein (LOC_OS01G58790.1), 4-(cytidine 5'-diphospho)-2-C-methyl-D-erythritol kinase activity (EC 2.7.1.148)
Where:
  2-phospho-4-(cytidine 5'-diphospho)-2-C-methyl-D-erythritol = 4-CDP-2-C-methyl-D-erythritol 2-phosphate
  Homologues of GHMP kinases ATP-binding protein (LOC_OS01G58790.1) = any of LOC110628142, LOC110608474
Leads to: step 5

5. 2-C-methyl-D-erythritol 2,4-cyclodiphosphate synthase
Equation: 2-phospho-4-(cytidine 5'-diphospho)-2-C-methyl-D-erythritol => 2-C-methyl-D-erythritol-2,4-cyclodiphosphate + cytidine 5'-monophosphate
Compartment: plastid stroma
Catalysed by: 2-C-methyl-D-erythritol 2,4-cyclodiphosphate synthase., 2-C-methyl-D-erythritol 2,4-cyclodiphosphate synthase activity (EC 4.6.1.12)
Where:
  2-C-methyl-D-erythritol-2,4-cyclodiphosphate = 2-C-methyl-D-erythritol 2,4-cyclic diphosphate
  2-C-methyl-D-erythritol 2,4-cyclodiphosphate synthase. = any of Manes.02G017610.v8.1, Homologues of eukaryotic aspartyl protease domain containing protein (LOC_OS07G40260.1)
  Homologues of eukaryotic aspartyl protease domain containing protein (LOC_OS07G40260.1) = any of LOC110615683, LOC110630262
Leads to: step 6

6. 1-hydroxy-2-methyl-2-(E)-butenyl 4-diphosphate+H2O+a protein disulfide->2-C-methyl-D-erythritol-2,4-cyclodiphosphate+a protein dithiol
Equation: 2-C-methyl-D-erythritol-2,4-cyclodiphosphate + a protein dithiol => 1-hydroxy-2-methyl-2-(E)-butenyl 4-diphosphate + a protein disulfide + H2O
Compartment: plastid stroma
Catalysed by: Homologues of hydroxymethylbutenyl 4-diphosphate synthase (LOC_OS02G39160.1), oxidoreductase activity, acting on CH or CH2 groups, disulfide as acceptor (EC 1.17.4)
Where:
  a protein dithiol = protein dithiol
  1-hydroxy-2-methyl-2-(E)-butenyl 4-diphosphate = (2E)-4-hydroxy-3-methylbut-2-en-1-yl diphosphate
  a protein disulfide = protein disulfide
  Homologues of hydroxymethylbutenyl 4-diphosphate synthase (LOC_OS02G39160.1) = any of LOC110613793, LOC110626411

7. 1-hydroxy-2-methyl-2-(E)-butenyl 4-diphosphate+NAD(P)H+H+->delta3-isopentenyl-PP+NAD(P)++H2O
Equation: 1-hydroxy-2-methyl-2-(E)-butenyl 4-diphosphate + NAD(P)H + H+ => IPPP + H2O + NAD(P)+
Compartment: plastid stroma
Catalysed by: Homologues of 4-hydroxy-3-methylbut-2-enyl diphosphate reductase (LOC_OS03G52170.1), 4-hydroxy-3-methylbut-2-enyl diphosphate reductase activity (EC 1.17.7.4)
Where:
  NAD(P)H = any of NADH, NADPH
  IPPP = isopentenyl diphosphate(3-)
  NAD(P)+ = any of NAD+, NADP+
  Homologues of 4-hydroxy-3-methylbut-2-enyl diphosphate reductase (LOC_OS03G52170.1) = any of LOC110605232, LOC110602366
Leads to: step 8
Leads on, in another pathway, to: isopentenyl-diphosphate delta-isomerase (in Mevalonate pathway)

8. Isopentenyl-diphosphate delta-isomerase
Equation: IPPP => DMAPP
Compartment: plastid stroma
Where:
  DMAPP = prenyl diphosphate
Follows, from another pathway: diphosphomevalonate decarboxylase (in Mevalonate pathway)

9. 1-hydroxy-2-methyl-2-(E)-butenyl 4-diphosphate+NAD(P)H+H+->dimethylallyl-PP+NAD(P)++H2O
Equation: 1-hydroxy-2-methyl-2-(E)-butenyl 4-diphosphate + NAD(P)H + H+ => DMAPP + NAD(P)+ + H2O
Compartment: plastid stroma
Catalysed by: Homologues of 4-hydroxy-3-methylbut-2-enyl diphosphate reductase (LOC_OS03G52170.1), 4-hydroxy-3-methylbut-2-enyl diphosphate reductase activity (EC 1.17.7.4)

Participating genes (16): LOC110601640, LOC110602366, LOC110603825, LOC110605232, LOC110608474, LOC110611802, LOC110613793, LOC110615683, LOC110617990, LOC110626411, LOC110628142, LOC110630262, LOC110630849, LOC110630951, Manes.02G017610.v8.1, Manes.14G146200.v8.1